# Nucleocytoplasmic transport - Drosophila arizonae
KEGG pathway daz03013
Organism: Drosophila arizonae (Eukaryotes > Animals > Insects > Diptera)
Projected from a reference pathway through KEGG orthologs, so not all of it need apply to this organism.
Class: Genetic Information Processing > Translation

[Genes]
* Aladin (108617922): aladin [K14320]
* 108618007: uncharacterized protein LOC108618007 [K14320]
* 108611813: nucleoporin NUP116/NSP116-like [K14321]
* Gle1 (108616626): nucleoporin GLE1 [K18723]
* Dbp80 (108613123): DEAD-box helicase Dbp80 [K18655; EC 5.6.2.7]
* Rae1 (108617517): mRNA export factor [K14298]
* Nup98-96 (108615259): nuclear pore complex protein Nup98-Nup96 [K14297]
* Nup214 (108616301): nuclear pore complex protein Nup214 [K14317]
* mbo (108608849): nuclear pore complex protein Nup88 [K14318]
* Nup358 (108620954): E3 SUMO-protein ligase RanBP2 isoform X1 [K12172; EC 2.3.2.-]
* RanGAP (108610205): ran GTPase-activating protein [K14319]
* lwr (108610740): SUMO-conjugating enzyme UBC9-B [K10577]
* Sumo (108610822): small ubiquitin-related modifier 2 [K12160]
* 108618417: small ubiquitin-related modifier 3-like [K12160]
* Nup160 (108611670): nuclear pore complex protein Nup160 homolog [K14303]
* Sec13 (108608729): protein SEC13 homolog [K14004]
* Nup107 (108611361): nuclear pore complex protein Nup107 [K14301]
* Nup133 (108609049): nuclear pore complex protein Nup133 [K14300]
* Nup44A (108616610): nucleoporin seh1 [K14299]
* Nup43 (108609324): nucleoporin Nup43 [K14305]
* Nup37 (108621228): nucleoporin Nup37 [K14302]
* Elys (108618834): protein ELYS homolog [K25129]
* Nup62 (108616662): nuclear pore glycoprotein p62 [K14306]
* Nup54 (108615629): probable nucleoporin Nup54 isoform X1 [K14308]
* Nup205 (108618513): nuclear pore complex protein Nup205 [K14310]
* Nup188 (108616352): nucleoporin NUP188 homolog isoform X1 [K14311]
* Nup154 (108610681): nuclear pore complex protein Nup155 [K14312]
* Nup93-1 (108619230): nuclear pore complex protein Nup93 [K14309]
* Nup35 (108619797): nucleoporin NUP53 [K14313]
* Ndc1 (108613079): nucleoporin Ndc1 [K14315]
* Gp210 (108615841): nuclear pore membrane glycoprotein 210 [K14314]
* 108621820: nuclear pore complex protein DDB_G0274915 [K14316]
* Kr-h2 (108609982): Krueppel homolog 2 [K20724]
* Mgtor (108616673): nucleoprotein TPR isoform X1 [K09291]
* Nup50 (108615732): nuclear pore complex protein Nup50 [K14295]
* Nup153 (108618133): nuclear pore complex protein Nup153 [K14296]
* Pen (108611729): importin subunit alpha [K15043]
* 108612112: importin subunit alpha-5-like [K23583]
* Kap-alpha3 (108613305): importin subunit alpha-3 isoform X1 [K23583]
* Kap-alpha1 (108612610): importin subunit alpha-7 [K15042]
* Fs(2)Ket (108610705): importin subunit beta [K14293]
* 108613411: transportin-1-like [K18752]
* Tnpo-SR (108610603): transportin-3 [K15436]
* 108613383: importin-4-like isoform X1 [K20221]
* 108620191: uncharacterized protein LOC108620191 [K20221]
* Karybeta3 (108621869): importin-5 [K20222]
* msk (108613980): importin-7 [K20223]
* Ipo9 (108621638): importin-9 [K20224]
* Impbeta11 (108616905): importin-11 [K25201]
* cdm (108609007): importin-13 [K25202]
* 108612812: mediator of RNA polymerase II transcription subunit 15 isoform X1 [K13151]
* Snup (108612817): snurportin-1 [K13151]
* emb (108610937): exportin-1 [K14290]
* Cse1 (108611283): exportin-2 [K18423]
* Ranbp21 (108618836): exportin-5 [K14289]
* ebo (108619860): exportin-6-A [K25204]
* Ranbp16 (108620383): ran-binding protein 16 isoform X1 [K18460]
* 108609559: GTP-binding nuclear protein GSP1/Ran-like [K07936]
* 108612123: GTP-binding nuclear protein GSP1/Ran-like [K07936]
* 108612927: GTP-binding nuclear protein Ran-like [K07936]
* Ran (108619726): GTP-binding nuclear protein Ran [K07936]
* eEF1alpha1 (108615879): elongation factor 1-alpha 1 [K03231]
* eEF1alpha2 (108620859): elongation factor 1-alpha 2 [K03231]
* Phax (108615779): phosphorylated adapter RNA export protein [K14291]
* 108611699: nuclear cap-binding protein subunit 1-like [K12882]
* Cbp80 (108618267): nuclear cap-binding protein subunit 1 [K12882]
* Cbp20 (108621779): nuclear cap-binding protein subunit 2 [K12883]
* Nmd3 (108618704): 60S ribosomal export protein NMD3 [K07562]
* tsu (108615792): RNA-binding protein 8A [K12876]
* mago (108617092): protein mago nashi [K12877]
* btz (108620759): mediator of RNA polymerase II transcription subunit 12 isoform X1 [K14323]
* 108621047: eukaryotic initiation factor 4A-III [K13025; EC 5.6.2.7]
* Acn (108611781): apoptotic chromatin condensation inducer in the nucleus [K12875]
* Bin1 (108608663): histone deacetylase complex subunit SAP18 [K14324]
* RnpS1 (108613355): RNA-binding protein with serine-rich domain 1-A [K14325]
* 108620086: RNA-binding protein with serine-rich domain 1-A isoform X1 [K14325]
* Pnn (108609292): pinin [K13114]
* Ref1 (108620728): THO complex subunit 4 [K12881]
* Upf1 (108619155): regulator of nonsense transcripts 1 homolog [K14326; EC 5.6.2.5, 5.6.2.3]
* Upf2 (108618127): regulator of nonsense transcripts 2 [K14327]
* Upf3 (108616639): regulator of nonsense transcripts 3B [K14328]
* nxf4 (108608757): nuclear RNA export factor 1 [K14284]
* sbr (108618377): nuclear RNA export factor 1 isoform X1 [K14284]
* Nxt1 (108618608): NTF2-related export protein [K14285]
* Hel25E (108611823): ATP-dependent RNA helicase WM6 [K12812; EC 5.6.2.7]
* Srrm1 (108614273): serine/arginine repetitive matrix protein 1 isoform X1 [K13171]
* Pym (108615209): partner of Y14 and mago [K14294]
* Hpr1 (108608867): THO complex subunit 1 [K12878]
* tho2 (108610227): THO complex subunit 2 isoform X1 [K12879]
* thoc5 (108616841): THO complex subunit 5 [K13174]
* thoc6 (108613354): THO complex subunit 6 [K13175]
* thoc7 (108613457): THO complex protein 7 [K13176]
* tex (108620941): THO complex subunit 3 [K12880]
